AGORA2 Clostridium colicanis 209318: Transport, extracellular (part 1 of 3)
Organism: Clostridium colicanis 209318
469 reactions and 131 genes.

- 1,2-Diacyl-sn-glycerol (dioctadecanoyl, n-C18:0) [extracellular space] -> 1,2-Diacyl-sn-glycerol (dioctadecanoyl, n-C18:0) [cytosol]. 1,2 diacylglycerol transport (extracellular to cytoplasm, n-C18:0), no gene assigned.
- 1-hydroxy S-ibuprofen-glucuronide [extracellular space] + H+ [extracellular space] -> 1-hydroxy S-ibuprofen-glucuronide [cytosol] + H+ [cytosol]. Glucuronate transport in via proton symport (in),1-hydroxy S-ibuprofen-glucuronide, no gene assigned.
- 1-hydroxy S-ibuprofen [cytosol] -> 1-hydroxy S-ibuprofen [extracellular space]. beta-glucuronidase reaction product export,1-hydroxy S-ibuprofen, no gene assigned.
- 1-OH-midazolam-glucuronide [extracellular space] + H+ [extracellular space] -> 1-OH-midazolam-glucuronide [cytosol] + H+ [cytosol]. Glucuronate transport in via proton symport 1-OH-midazolam-glucuronide, no gene assigned.
- 1-OH-midazolam [cytosol] -> 1-OH-midazolam [extracellular space]. beta-glucuronidase reaction product export 1-OH-midazolam, no gene assigned.
- meso-2,6-Diaminoheptanedioate [extracellular space] + H+ [extracellular space] <-> meso-2,6-Diaminoheptanedioate [cytosol] + H+ [cytosol]. meso-2,6-Diaminoheptanedioate transport via proton symport, reversible, no gene assigned.
- 2-hydroxy-atorvastatin-acyl-glucuronide [extracellular space] + H+ [extracellular space] -> 2-hydroxy-atorvastatin-acyl-glucuronide [cytosol] + H+ [cytosol]. Glucuronate transport in via proton symport 2-hydroxy-atorvastatin-acyl-glucuronide, no gene assigned.
- 2-hydroxy-atorvastatin-acid / ortho-hydroxy-atorvastatin acid [cytosol] -> 2-hydroxy-atorvastatin-acid / ortho-hydroxy-atorvastatin acid [extracellular space]. beta-glucuronidase reaction product export 2-hydroxy-atorvastatin-acid / ortho-hydroxy-atorvastatin acid, no gene assigned.
- 2-hydroxy-atorvastatin-lactone-glucuronide [extracellular space] + H+ [extracellular space] -> 2-hydroxy-atorvastatin-lactone-glucuronide [cytosol] + H+ [cytosol]. Glucuronate transport in via proton symport 2-hydroxy-atorvastatin-lactone-glucuronide, no gene assigned.
- 2-hydroxy-atorvastatin-lactone / ortho-hydroxy-atorvastatin lactone [cytosol] -> 2-hydroxy-atorvastatin-lactone / ortho-hydroxy-atorvastatin lactone [extracellular space]. beta-glucuronidase reaction product export 2-hydroxy-atorvastatin-lactone / ortho-hydroxy-atorvastatin lactone, no gene assigned.
- 2-hydroxy S-ibuprofen-glucuronide [extracellular space] + H+ [extracellular space] -> 2-hydroxy S-ibuprofen-glucuronide [cytosol] + H+ [cytosol]. Glucuronate transport in via proton symport (in),2-hydroxy S-ibuprofen-glucuronide, no gene assigned.
- 2-hydroxy-S-ibuprofen [cytosol] -> 2-hydroxy-S-ibuprofen [extracellular space]. beta-glucuronidase reaction product export,2-hydroxy-S-ibuprofen, no gene assigned.
- 2-Hydroxy Carbamazepine Glucuronide [extracellular space] + H+ [extracellular space] -> 2-Hydroxy Carbamazepine Glucuronide [cytosol] + H+ [cytosol]. Glucuronate transport in via proton symport 2-Hydroxy Carbamazepine Glucuronide, no gene assigned.
- 2-Hydroxycarbamazepine [cytosol] -> 2-Hydroxycarbamazepine [extracellular space]. beta-glucuronidase reaction product export 2-Hydroxycarbamazepine, no gene assigned.
- 2-Hydroxymetronidazole Glucuronide [extracellular space] + H+ [extracellular space] -> 2-Hydroxymetronidazole Glucuronide [cytosol] + H+ [cytosol]. Glucuronate transport in via proton symport 2-Hydroxymetronidazole Glucuronide, no gene assigned.
- 2-Hydroxymetronidazole [cytosol] -> 2-Hydroxymetronidazole [extracellular space]. beta-glucuronidase reaction product export 2-Hydroxymetronidazole, no gene assigned.
- 3-hydroxy S-ibuprofen-glucuronide [extracellular space] + H+ [extracellular space] -> 3-hydroxy S-ibuprofen-glucuronide [cytosol] + H+ [cytosol]. Glucuronate transport in via proton symport (in),3-hydroxy S-ibuprofen-glucuronide, no gene assigned.
- 3-hydroxy S-ibuprofen [cytosol] -> 3-hydroxy S-ibuprofen [extracellular space]. beta-glucuronidase reaction product export,3-hydroxy S-ibuprofen, no gene assigned.
- 3-methoxy-acetaminophen [cytosol] -> 3-methoxy-acetaminophen [extracellular space]. beta-glucuronidase reaction product export 3-methoxy-acetaminophen, no gene assigned.
- 3-Hydroxy Carbamazepine Glucuronide [extracellular space] + H+ [extracellular space] -> 3-Hydroxy Carbamazepine Glucuronide [cytosol] + H+ [cytosol]. Glucuronate transport in via proton symport 3-Hydroxy Carbamazepine Glucuronide, no gene assigned.
- 3-Hydroxycarbamazepine [cytosol] -> 3-Hydroxycarbamazepine [extracellular space]. beta-glucuronidase reaction product export 3-Hydroxycarbamazepine, no gene assigned.
- 3-Hydroxydesloratadine Glucuronide [extracellular space] + H+ [extracellular space] -> 3-Hydroxydesloratadine Glucuronide [cytosol] + H+ [cytosol]. Glucuronate transport in via proton symport 3-Hydroxydesloratadine Glucuronide, no gene assigned.
- 3-Hydroxydesloratadine [cytosol] -> 3-Hydroxydesloratadine [extracellular space]. beta-glucuronidase reaction product export 3-Hydroxydesloratadine, no gene assigned.
- 3-Hydroxy N-Desethylamiodarone Glucuronide (3-Hydroxy_MDEA_Glc) (M15) [extracellular space] + H+ [extracellular space] -> 3-Hydroxy N-Desethylamiodarone Glucuronide (3-Hydroxy_MDEA_Glc) (M15) [cytosol] + H+ [cytosol]. Glucuronate transport in via proton symport 3-Hydroxy N-Desethylamiodarone Glucuronide (3-Hydroxy_MDEA_Glc) (M15), no gene assigned.
- 3-Hydroxy N-Desethylamiodarone (3-Hydroxy_MDEA) (M8) [cytosol] -> 3-Hydroxy N-Desethylamiodarone (3-Hydroxy_MDEA) (M8) [extracellular space]. beta-glucuronidase reaction product export 3-Hydroxy N-Desethylamiodarone (3-Hydroxy_MDEA) (M8), no gene assigned.
- 3-Hydroxymorphinan O-Glucuronide [extracellular space] + H+ [extracellular space] -> 3-Hydroxymorphinan O-Glucuronide [cytosol] + H+ [cytosol]. Glucuronate transport in via proton symport 3-Hydroxymorphinan O-Glucuronide, no gene assigned.
- 3-Hydroxymorphinan [cytosol] -> 3-Hydroxymorphinan [extracellular space]. beta-glucuronidase reaction product export 3-Hydroxymorphinan, no gene assigned.
- 4-Dehydroxytempol 1-O-Glucuronide [extracellular space] + H+ [extracellular space] -> 4-Dehydroxytempol 1-O-Glucuronide [cytosol] + H+ [cytosol]. Glucuronate transport in via proton symport 4-Dehydroxytempol 1-O-Glucuronide, no gene assigned.
- 4-Dehydroxytempol [cytosol] -> 4-Dehydroxytempol [extracellular space]. beta-glucuronidase reaction product export 4-Dehydroxytempol, no gene assigned.
- 4-OH-midazolam-glucuronide [extracellular space] + H+ [extracellular space] -> 4-OH-midazolam-glucuronide [cytosol] + H+ [cytosol]. Glucuronate transport in via proton symport 4-OH-midazolam-glucuronide, no gene assigned.
- 4-OH-midazolam [cytosol] -> 4-OH-midazolam [extracellular space]. beta-glucuronidase reaction product export 4-OH-midazolam, no gene assigned.
- 4-Hydroxydiclofenac Glucuronide [extracellular space] + H+ [extracellular space] -> 4-Hydroxydiclofenac Glucuronide [cytosol] + H+ [cytosol]. Glucuronate transport in via proton symport 4-Hydroxydiclofenac Glucuronide, no gene assigned.
- 4-Hydroxydiclofenac [cytosol] -> 4-Hydroxydiclofenac [extracellular space]. beta-glucuronidase reaction product export 4-Hydroxydiclofenac, no gene assigned.
- 4-Hydroxybenzyl Ketoprofen Glucuronide [extracellular space] + H+ [extracellular space] -> 4-Hydroxybenzyl Ketoprofen Glucuronide [cytosol] + H+ [cytosol]. Glucuronate transport in via proton symport 4-Hydroxybenzyl Ketoprofen Glucuronide, no gene assigned.
- 4-Hydroxybenzyl Ketoprofen [cytosol] -> 4-Hydroxybenzyl Ketoprofen [extracellular space]. beta-glucuronidase reaction product export 4-Hydroxybenzyl Ketoprofen, no gene assigned.
- 4-Hydroxy Levamisole Glucuronide [extracellular space] + H+ [extracellular space] -> 4-Hydroxy Levamisole Glucuronide [cytosol] + H+ [cytosol]. Glucuronate transport in via proton symport 4-Hydroxy Levamisole Glucuronide, no gene assigned.
- 4-Hydroxy Levamisole (M1) [cytosol] -> 4-Hydroxy Levamisole (M1) [extracellular space]. beta-glucuronidase reaction product export 4-Hydroxy Levamisole (M1), no gene assigned.
- 4-Hydroxymethamphetamine Glucuronide [extracellular space] + H+ [extracellular space] -> 4-Hydroxymethamphetamine Glucuronide [cytosol] + H+ [cytosol]. Glucuronate transport in via proton symport 4-Hydroxymethamphetamine Glucuronide, no gene assigned.
- 4-Hydroxymethamphetamine [cytosol] -> 4-Hydroxymethamphetamine [extracellular space]. beta-glucuronidase reaction product export 4-Hydroxymethamphetamine, no gene assigned.
- 4-Hydroxypropranolol Glucuronide [extracellular space] + H+ [extracellular space] -> 4-Hydroxypropranolol Glucuronide [cytosol] + H+ [cytosol]. Glucuronate transport in via proton symport 4-Hydroxypropranolol Glucuronide, no gene assigned.
- 4-Hydroxypropanolol [cytosol] -> 4-Hydroxypropanolol [extracellular space]. beta-glucuronidase reaction product export 4-Hydroxypropanolol, no gene assigned.
- 4-Hydroxy Triazolam Glucuronide [extracellular space] + H+ [extracellular space] -> 4-Hydroxy Triazolam Glucuronide [cytosol] + H+ [cytosol]. Glucuronate transport in via proton symport 4-Hydroxy Triazolam Glucuronide, no gene assigned.
- 4-Hydroxytriazolam [cytosol] -> 4-Hydroxytriazolam [extracellular space]. beta-glucuronidase reaction product export 4-Hydroxytriazolam, no gene assigned.
- 4-Hydroxyvoriconazole Glucuronide [extracellular space] + H+ [extracellular space] -> 4-Hydroxyvoriconazole Glucuronide [cytosol] + H+ [cytosol]. Glucuronate transport in via proton symport 4-Hydroxyvoriconazole Glucuronide, no gene assigned.
- 4-Hydroxyvoriconazole [cytosol] -> 4-Hydroxyvoriconazole [extracellular space]. beta-glucuronidase reaction product export 4-Hydroxyvoriconazole, no gene assigned.
- 5-hydroxy-fluvastatin-glucuronide [extracellular space] + H+ [extracellular space] -> 5-hydroxy-fluvastatin-glucuronide [cytosol] + H+ [cytosol]. Glucuronate transport in via proton symport 5-hydroxy-fluvastatin-glucuronide, no gene assigned.
- 5-hydroxy-fluvastatin [cytosol] -> 5-hydroxy-fluvastatin [extracellular space]. beta-glucuronidase reaction product export 5-hydroxy-fluvastatin, no gene assigned.
- 5-Hydroxy-Sulfapyridine-O-Glucuronide [extracellular space] + H+ [extracellular space] -> 5-Hydroxy-Sulfapyridine-O-Glucuronide [cytosol] + H+ [cytosol]. Glucuronate transport in via proton symport 5-Hydroxy-Sulfapyridine-O-Glucuronide, no gene assigned.
- 5-Hydroxy-Sulfapyridine [cytosol] -> 5-Hydroxy-Sulfapyridine [extracellular space]. beta-glucuronidase reaction product export 5-Hydroxy-Sulfapyridine, no gene assigned.
- 6-beta-OH-gliclazide-glucuronide [extracellular space] + H+ [extracellular space] -> 6-beta-OH-gliclazide-glucuronide [cytosol] + H+ [cytosol]. Glucuronate transport in via proton symport 6-beta-OH-gliclazide-glucuronide, no gene assigned.
- 6-beta-OH-gliclazide [cytosol] -> 6-beta-OH-gliclazide [extracellular space]. beta-glucuronidase reaction product export 6-beta-OH-gliclazide, no gene assigned.
- 6-hydroxy-fluvastatin-glucuronide [extracellular space] + H+ [extracellular space] -> 6-hydroxy-fluvastatin-glucuronide [cytosol] + H+ [cytosol]. Glucuronate transport in via proton symport 6-hydroxy-fluvastatin-glucuronide, no gene assigned.
- 6-hydroxy-fluvastatin [cytosol] -> 6-hydroxy-fluvastatin [extracellular space]. beta-glucuronidase reaction product export 6-hydroxy-fluvastatin, no gene assigned.
- 7-beta-OH-gliclazide-glucuronide [extracellular space] + H+ [extracellular space] -> 7-beta-OH-gliclazide-glucuronide [cytosol] + H+ [cytosol]. Glucuronate transport in via proton symport (in),7-beta-OH-gliclazide-glucuronide, no gene assigned.
- 7-beta-OH-gliclazide [cytosol] -> 7-beta-OH-gliclazide [extracellular space]. beta-glucuronidase reaction product export,7-beta-OH-gliclazide, no gene assigned.
- 7-hydroxy-Efavirenz Glucuronide [extracellular space] + H+ [extracellular space] -> 7-hydroxy-Efavirenz Glucuronide [cytosol] + H+ [cytosol]. Glucuronate transport in via proton symport 7-hydroxy-Efavirenz Glucuronide, no gene assigned.
- 7-hydroxy-Efavirenz [cytosol] -> 7-hydroxy-Efavirenz [extracellular space]. beta-glucuronidase reaction product export 7-hydroxy-Efavirenz, no gene assigned.
- 8,14-Dihydroxyefavirenz Glucuronide [extracellular space] + H+ [extracellular space] -> 8,14-Dihydroxyefavirenz Glucuronide [cytosol] + H+ [cytosol]. Glucuronate transport in via proton symport 8 14-Dihydroxyefavirenz Glucuronide, no gene assigned.
- 8,14-Dihydroxyefavirenz [cytosol] -> 8,14-Dihydroxyefavirenz [extracellular space]. beta-glucuronidase reaction product export 8 14-Dihydroxyefavirenz, no gene assigned.
- 8-hydroxy-Efavirenz Glucuronide [extracellular space] + H+ [extracellular space] -> 8-hydroxy-Efavirenz Glucuronide [cytosol] + H+ [cytosol]. Glucuronate transport in via proton symport 8-hydroxy-Efavirenz Glucuronide, no gene assigned.
- 8-hydroxy-Efavirenz [cytosol] -> 8-hydroxy-Efavirenz [extracellular space]. beta-glucuronidase reaction product export 8-hydroxy-Efavirenz, no gene assigned.
- Acetaldehyde [extracellular space] <-> Acetaldehyde [cytosol]. Acetaldehyde Reversible Transport, no gene assigned.
- N-acetyl-D-glucosamine [extracellular space] + Phosphoenolpyruvate [cytosol] -> N-acetyl-D-glucosamine 6-phosphate(2-) [cytosol] + Pyruvate [cytosol]. N-Acetyl-D-glucosamine transport via PEP:Pyr PTS (EC 2.7.1.69), encoded by (HMPREF1092_RS11550 or HMPREF1092_RS00385) and unknown gene and (HMPREF1092_RS00380 or HMPREF1092_RS01370 or HMPREF1092_RS00390) and (HMPREF1092_RS00380 or HMPREF1092_RS00390 or HMPREF1092_RS01370).
- Acetaminophen glucuronide [extracellular space] + H+ [extracellular space] -> Acetaminophen glucuronide [cytosol] + H+ [cytosol]. Glucuronate transport in via proton symport Acetaminophen glucuronide, no gene assigned.
- Acetaminophen Glucuronide [extracellular space] + H+ [extracellular space] -> Acetaminophen Glucuronide [cytosol] + H+ [cytosol]. Glucuronate transport in via proton symport Acetaminophen Glucuronide, no gene assigned.
- acetaminophen/ paracetamol [cytosol] -> acetaminophen/ paracetamol [extracellular space]. beta-glucuronidase reaction product export Acetaminophen, no gene assigned.
- Acetyl 4-Aminobenzoylglycine Glucuronide [extracellular space] + H+ [extracellular space] -> Acetyl 4-Aminobenzoylglycine Glucuronide [cytosol] + H+ [cytosol]. Glucuronate transport in via proton symport Acetyl 4-Aminobenzoylglycine Glucuronide, no gene assigned.
- Acetyl 4-Aminobenzoylglycine [cytosol] -> Acetyl 4-Aminobenzoylglycine [extracellular space]. beta-glucuronidase reaction product export Acetyl 4-Aminobenzoylglycine, no gene assigned.
- Acetate [extracellular space] <-> Acetate [cytosol]. acetate transporter, no gene assigned.
- Adenosylcobalamin [extracellular space] + ATP [cytosol] + H2O [cytosol] -> Adenosylcobalamin [cytosol] + ADP [cytosol] + H+ [cytosol] + phosphate [cytosol]. Adenosylcobalamin transport via ABC system, encoded by (HMPREF1092_RS12650 or HMPREF1092_RS01800 or HMPREF1092_RS14755) and HMPREF1092_RS12655 and (HMPREF1092_RS14750 or HMPREF1092_RS01805 or HMPREF1092_RS12645).
- L-alanyl-L-aspartate [extracellular space] + ATP [cytosol] + H2O [cytosol] -> ADP [cytosol] + L-alanyl-L-aspartate [cytosol] + H+ [cytosol] + phosphate [cytosol]. L-alanyl-L-aspartate transport via ABC system, encoded by (HMPREF1092_RS05550 or HMPREF1092_RS02160 or HMPREF1092_RS10580) or (HMPREF1092_RS10590 or HMPREF1092_RS02145 or HMPREF1092_RS05540) or HMPREF1092_RS05545 or (HMPREF1092_RS01980 or HMPREF1092_RS10600 or HMPREF1092_RS02150 or HMPREF1092_RS10975 or HMPREF1092_RS05555).
- L-alanyl-L-glutamine [extracellular space] + ATP [cytosol] + H2O [cytosol] -> ADP [cytosol] + L-alanyl-L-glutamine [cytosol] + H+ [cytosol] + phosphate [cytosol]. L-alanyl-L-glutamine transport via ABC system, encoded by (HMPREF1092_RS05550 or HMPREF1092_RS02160 or HMPREF1092_RS10580) or (HMPREF1092_RS10590 or HMPREF1092_RS05540 or HMPREF1092_RS02145) or HMPREF1092_RS05545 or (HMPREF1092_RS05555 or HMPREF1092_RS10975 or HMPREF1092_RS10600 or HMPREF1092_RS02150 or HMPREF1092_RS01980).
- L-alanyl-L-glutamate [extracellular space] + ATP [cytosol] + H2O [cytosol] -> ADP [cytosol] + L-alanyl-L-glutamate [cytosol] + H+ [cytosol] + phosphate [cytosol]. L-alanyl-L-glutamate transport via ABC system, encoded by (HMPREF1092_RS05550 or HMPREF1092_RS10580 or HMPREF1092_RS02160) or (HMPREF1092_RS10590 or HMPREF1092_RS02145 or HMPREF1092_RS05540) or HMPREF1092_RS05545 or (HMPREF1092_RS10975 or HMPREF1092_RS05555 or HMPREF1092_RS02150 or HMPREF1092_RS10600 or HMPREF1092_RS01980).
- L-alanylglycine [extracellular space] + ATP [cytosol] + H2O [cytosol] -> ADP [cytosol] + L-alanylglycine [cytosol] + H+ [cytosol] + phosphate [cytosol]. L-alanylglycine transport via ABC system, encoded by (HMPREF1092_RS10580 or HMPREF1092_RS02160 or HMPREF1092_RS05550) or (HMPREF1092_RS10590 or HMPREF1092_RS02145 or HMPREF1092_RS05540) or HMPREF1092_RS05545 or (HMPREF1092_RS05555 or HMPREF1092_RS10975 or HMPREF1092_RS01980 or HMPREF1092_RS10600 or HMPREF1092_RS02150).
- L-alanyl-L-histidine [extracellular space] + ATP [cytosol] + H2O [cytosol] -> ADP [cytosol] + L-alanyl-L-histidine [cytosol] + H+ [cytosol] + phosphate [cytosol]. L-alanyl-L-histidine transport via ABC system, encoded by (HMPREF1092_RS05550 or HMPREF1092_RS02160 or HMPREF1092_RS10580) or (HMPREF1092_RS10590 or HMPREF1092_RS05540 or HMPREF1092_RS02145) or HMPREF1092_RS05545 or (HMPREF1092_RS10975 or HMPREF1092_RS05555 or HMPREF1092_RS02150 or HMPREF1092_RS10600 or HMPREF1092_RS01980).
- L-alanyl-L-leucine [extracellular space] + ATP [cytosol] + H2O [cytosol] -> ADP [cytosol] + L-alanyl-L-leucine [cytosol] + H+ [cytosol] + phosphate [cytosol]. L-alanyl-L-leucine transport via ABC system, encoded by (HMPREF1092_RS05550 or HMPREF1092_RS10580 or HMPREF1092_RS02160) or (HMPREF1092_RS05540 or HMPREF1092_RS02145 or HMPREF1092_RS10590) or HMPREF1092_RS05545 or (HMPREF1092_RS02150 or HMPREF1092_RS10600 or HMPREF1092_RS01980 or HMPREF1092_RS10975 or HMPREF1092_RS05555).
- L-alanyl-L-threonine [extracellular space] + ATP [cytosol] + H2O [cytosol] -> ADP [cytosol] + L-alanyl-L-threonine [cytosol] + H+ [cytosol] + phosphate [cytosol]. L-alanyl-L-threonine transport via ABC system, encoded by (HMPREF1092_RS05550 or HMPREF1092_RS02160 or HMPREF1092_RS10580) or (HMPREF1092_RS10590 or HMPREF1092_RS02145 or HMPREF1092_RS05540) or HMPREF1092_RS05545 or (HMPREF1092_RS01980 or HMPREF1092_RS02150 or HMPREF1092_RS10600 or HMPREF1092_RS10975 or HMPREF1092_RS05555).
- L-alanine [extracellular space] + H+ [extracellular space] <-> L-alanine [cytosol] + H+ [cytosol]. L-Alanine Reversible Transport via Proton Symport, encoded by HMPREF1092_RS06770.
- 4-Hydroxyalprazolam Glucuronide [extracellular space] + H+ [extracellular space] -> 4-Hydroxyalprazolam Glucuronide [cytosol] + H+ [cytosol]. Glucuronate transport in via proton symport 4-Hydroxyalprazolam Glucuronide, no gene assigned.
- 4-Hydroxyalprazolam [cytosol] -> 4-Hydroxyalprazolam [extracellular space]. beta-glucuronidase reaction product export 4-Hydroxyalprazolam, no gene assigned.
- Alpha-Hydroxyalprazolam Glucuronide [extracellular space] + H+ [extracellular space] -> Alpha-Hydroxyalprazolam Glucuronide [cytosol] + H+ [cytosol]. Glucuronate transport in via proton symport Alpha-Hydroxyalprazolam Glucuronide, no gene assigned.
- Alpha-Hydroxyalprazolam [cytosol] -> Alpha-Hydroxyalprazolam [extracellular space]. beta-glucuronidase reaction product export Alpha-Hydroxyalprazolam, no gene assigned.
- Desmethylalfentanil Glucuronide (AM14 Glucuronide) [extracellular space] + H+ [extracellular space] -> Desmethylalfentanil Glucuronide (AM14 Glucuronide) [cytosol] + H+ [cytosol]. Glucuronate transport in via proton symport Desmethylalfentanil Glucuronide (AM14 Glucuronide), no gene assigned.
- Desmethylalfentanil (AM14) [cytosol] -> Desmethylalfentanil (AM14) [extracellular space]. beta-glucuronidase reaction product export Desmethylalfentanil (AM14), no gene assigned.
- AM1c (cyclosporine) [cytosol] -> AM1c (cyclosporine) [extracellular space]. beta-glucuronidase reaction product export AM1c (cyclosporine), no gene assigned.
- AM1c-glucuronide (cyclosporine) [extracellular space] + H+ [extracellular space] -> AM1c-glucuronide (cyclosporine) [cytosol] + H+ [cytosol]. Glucuronate transport in via proton symport AM1c-glucuronide (cyclosporine), no gene assigned.
- N-(4-Hydroxyphenyl)Propanamide Glucuronide (AM5 Glucuronide) [extracellular space] + H+ [extracellular space] -> N-(4-Hydroxyphenyl)Propanamide Glucuronide (AM5 Glucuronide) [cytosol] + H+ [cytosol]. Glucuronate transport in via proton symport N-(4-Hydroxyphenyl)Propanamide Glucuronide (AM5 Glucuronide), no gene assigned.
- N-(4-Hydroxyphenyl)Propanamide (AM5) [cytosol] -> N-(4-Hydroxyphenyl)Propanamide (AM5) [extracellular space]. beta-glucuronidase reaction product export N-(4-Hydroxyphenyl)Propanamide (AM5), no gene assigned.
- Desmethylnoralfentanil Glucuronide (AM6 Glucuronide) [extracellular space] + H+ [extracellular space] -> Desmethylnoralfentanil Glucuronide (AM6 Glucuronide) [cytosol] + H+ [cytosol]. Glucuronate transport in via proton symport Desmethylnoralfentanil Glucuronide (AM6 Glucuronide), no gene assigned.
- Desmethylnoralfentanil (AM6) [cytosol] -> Desmethylnoralfentanil (AM6) [extracellular space]. beta-glucuronidase reaction product export Desmethylnoralfentanil (AM6), no gene assigned.
- Carboxylamiodarone Glucuronide (M19) [extracellular space] + H+ [extracellular space] -> Carboxylamiodarone Glucuronide (M19) [cytosol] + H+ [cytosol]. Glucuronate transport in via proton symport Carboxylamiodarone Glucuronide (M19), no gene assigned.
- Carboxylamiodarone (M12) [cytosol] -> Carboxylamiodarone (M12) [extracellular space]. beta-glucuronidase reaction product export Carboxylamiodarone (M12), no gene assigned.
- Amiodarone Glucuronide (M16) [extracellular space] + H+ [extracellular space] -> Amiodarone Glucuronide (M16) [cytosol] + H+ [cytosol]. Glucuronate transport in via proton symport Amiodarone Glucuronide (M16), no gene assigned.
- Amiodarone [cytosol] -> Amiodarone [extracellular space]. beta-glucuronidase reaction product export Amiodarone, no gene assigned.
- Amantadine M6 Glucuronide [extracellular space] + H+ [extracellular space] -> Amantadine M6 Glucuronide [cytosol] + H+ [cytosol]. Glucuronate transport in via proton symport Amantadine M6 Glucuronide, no gene assigned.
- Oxidation Product Of M3 M6 [cytosol] -> Oxidation Product Of M3 M6 [extracellular space]. beta-glucuronidase reaction product export Oxidation Product Of M3 M6, no gene assigned.
- 4-Aminobenzoylglycine Glucuronide [extracellular space] + H+ [extracellular space] -> 4-Aminobenzoylglycine Glucuronide [cytosol] + H+ [cytosol]. Glucuronate transport in via proton symport 4-Aminobenzoylglycine Glucuronide, no gene assigned.
- 4-Aminobenzoylglycine [cytosol] -> 4-Aminobenzoylglycine [extracellular space]. beta-glucuronidase reaction product export 4-Aminobenzoylglycine, no gene assigned.
- Arbutin [extracellular space] + Phosphoenolpyruvate [cytosol] -> Arbutin 6-phosphate [cytosol] + Pyruvate [cytosol]. arbutin transport via PEP:Pyr PTS, encoded by (HMPREF1092_RS13910 or HMPREF1092_RS08520) and (HMPREF1092_RS11550 or HMPREF1092_RS00385) and unknown gene and (HMPREF1092_RS08520 or HMPREF1092_RS13910) and (HMPREF1092_RS08520 or HMPREF1092_RS13910).
- L-arabinose [extracellular space] + ATP [cytosol] + H2O [cytosol] -> ADP [cytosol] + L-arabinose [cytosol] + H+ [cytosol] + phosphate [cytosol]. L-arabinose transport via ABC system (EC 3.6.3.17), encoded by HMPREF1092_RS14200 or HMPREF1092_RS08205 or HMPREF1092_RS14130 or HMPREF1092_RS00990.
- arsenite [extracellular space] <-> arsenite [cytosol]. arsenite transport via diffusion, encoded by HMPREF1092_RS03845.
- arsenate [extracellular space] <-> arsenate [cytosol]. Arsenate transport via permease, encoded by HMPREF1092_RS03845.
- atorvastatin-acid [cytosol] -> atorvastatin-acid [extracellular space]. beta-glucuronidase reaction product export atorvastatin-acid, no gene assigned.
- atorvastatin-acyl-glucuronide / G2 [extracellular space] + H+ [extracellular space] -> atorvastatin-acyl-glucuronide / G2 [cytosol] + H+ [cytosol]. Glucuronate transport in via proton symport atorvastatin-acyl-glucuronide / G2, no gene assigned.
- atorvastatin-ether-glucuronide -G1 [extracellular space] + H+ [extracellular space] -> atorvastatin-ether-glucuronide -G1 [cytosol] + H+ [cytosol]. Glucuronate transport in via proton symport atorvastatin-ether-glucuronide -G1, no gene assigned.
- atorvastatin-lactone-ether-glucuronide / G3 [extracellular space] + H+ [extracellular space] -> atorvastatin-lactone-ether-glucuronide / G3 [cytosol] + H+ [cytosol]. Glucuronate transport in via proton symport atorvastatin-lactone-ether-glucuronide / G3, no gene assigned.
- atorvastatin-lactone [cytosol] -> atorvastatin-lactone [extracellular space]. beta-glucuronidase reaction product export atorvastatin-lactone, no gene assigned.
- Bis-(P-Hydroxy-Phenyl)-Pyridyl-2-Methane Glucuronide [extracellular space] + H+ [extracellular space] -> Bis-(P-Hydroxy-Phenyl)-Pyridyl-2-Methane Glucuronide [cytosol] + H+ [cytosol]. Glucuronate transport in via proton symport Bis-(P-Hydroxy-Phenyl)-Pyridyl-2-Methane Glucuronide, no gene assigned.
- (Bis-(P-Hydroxyphenyl)-Pyridyl-2-Methane [cytosol] -> (Bis-(P-Hydroxyphenyl)-Pyridyl-2-Methane [extracellular space]. beta-glucuronidase reaction product export (Bis-(P-Hydroxyphenyl)-Pyridyl-2-Methane, no gene assigned.
- BILR 355 [cytosol] -> BILR 355 [extracellular space]. beta-glucuronidase reaction product export BILR 355, no gene assigned.
- BILR M10 [extracellular space] + H+ [extracellular space] -> BILR M10 [cytosol] + H+ [cytosol]. Glucuronate transport in via proton symport BILR M10, no gene assigned.
- BILR M12 [extracellular space] + H+ [extracellular space] -> BILR M12 [cytosol] + H+ [cytosol]. Glucuronate transport in via proton symport BILR M12, no gene assigned.
- BILR M14 [cytosol] -> BILR M14 [extracellular space]. beta-glucuronidase reaction product export BILR M14, no gene assigned.
- BILR M15 [extracellular space] + H+ [extracellular space] -> BILR M15 [cytosol] + H+ [cytosol]. Glucuronate transport in via proton symport BILR M15, no gene assigned.
- BILR M16 [extracellular space] + H+ [extracellular space] -> BILR M16 [cytosol] + H+ [cytosol]. Glucuronate transport in via proton symport BILR M16, no gene assigned.
- BILR M7 [cytosol] -> BILR M7 [extracellular space]. beta-glucuronidase reaction product export BILR M7, no gene assigned.
- Bosentan Glucuronide [extracellular space] + H+ [extracellular space] -> Bosentan Glucuronide [cytosol] + H+ [cytosol]. Glucuronate transport in via proton symport Bosentan Glucuronide, no gene assigned.
- Bosentan [cytosol] -> Bosentan [extracellular space]. beta-glucuronidase reaction product export Bosentan, no gene assigned.
- ATP [cytosol] + Biotin [extracellular space] + H2O [cytosol] -> ADP [cytosol] + Biotin [cytosol] + H+ [cytosol] + phosphate [cytosol]. Biotin transport via ABC system, encoded by HMPREF1092_RS00025.
- ATP [cytosol] + butanesulfonate [extracellular space] + H2O [cytosol] -> ADP [cytosol] + butanesulfonate [cytosol] + H+ [cytosol] + phosphate [cytosol]. butanesulfonate transport via ABC system, encoded by HMPREF1092_RS05110 and HMPREF1092_RS05100 and HMPREF1092_RS05105.
- Benzoic Acid Glucuronide [extracellular space] + H+ [extracellular space] -> Benzoic Acid Glucuronide [cytosol] + H+ [cytosol]. Glucuronate transport in via proton symport Benzoic Acid Glucuronide, no gene assigned.
- benzoate [cytosol] -> benzoate [extracellular space]. beta-glucuronidase reaction product export Benzoate, no gene assigned.
- 1,5-Diaminopentane [cytosol] + H+ [extracellular space] + L-lysine [extracellular space] <-> 1,5-Diaminopentane [extracellular space] + H+ [cytosol] + L-lysine [cytosol]. Lysine/Cadaverine antiporter, encoded by HMPREF1092_RS06495 or HMPREF1092_RS05395.
- H+ [extracellular space] + L-lysine [extracellular space] <-> H+ [cytosol] + L-lysine [cytosol]. L-lysine reversible transport via proton symport, encoded by HMPREF1092_RS03920.
- S-carboxy ibuprofen glucuronide [extracellular space] + H+ [extracellular space] -> S-carboxy ibuprofen glucuronide [cytosol] + H+ [cytosol]. Glucuronate transport in via proton symport (in),S-carboxy ibuprofen glucuronide, no gene assigned.
- S-carboxy ibuprofen [cytosol] -> S-carboxy ibuprofen [extracellular space]. beta-glucuronidase reaction product export,S-carboxy ibuprofen, no gene assigned.
- calcium(2+) [extracellular space] + H+ [cytosol] -> calcium(2+) [cytosol] + H+ [extracellular space]. Calcium transport via proton antiport, irreversible, encoded by HMPREF1092_RS02380.
- ATP [cytosol] + Cob(I)alamin [extracellular space] + H2O [cytosol] -> ADP [cytosol] + Cob(I)alamin [cytosol] + H+ [cytosol] + phosphate [cytosol]. Cob(1)alamin transport via ABC system (EC 3.6.3.33), encoded by unknown gene and (HMPREF1092_RS14755 or HMPREF1092_RS01800 or HMPREF1092_RS12650) and (HMPREF1092_RS12645 or HMPREF1092_RS14750 or HMPREF1092_RS01805) and HMPREF1092_RS12655.
- ATP [cytosol] + Cob(II)alamin [extracellular space] + H2O [cytosol] -> ADP [cytosol] + Cob(II)alamin [cytosol] + H+ [cytosol] + phosphate [cytosol]. Cob(II)alamin transport via ABC system, encoded by (HMPREF1092_RS01800 or HMPREF1092_RS14755 or HMPREF1092_RS12650) and (HMPREF1092_RS01805 or HMPREF1092_RS14750 or HMPREF1092_RS12645) and HMPREF1092_RS12655.
- Carbamazepine Glucuronide [extracellular space] + H+ [extracellular space] -> Carbamazepine Glucuronide [cytosol] + H+ [cytosol]. Glucuronate transport in via proton symport Carbamazepine Glucuronide, no gene assigned.
- Carbamazepine [cytosol] -> Carbamazepine [extracellular space]. beta-glucuronidase reaction product export Carbamazepine, no gene assigned.
- ATP [cytosol] + Cadmium [cytosol] + H2O [cytosol] -> ADP [cytosol] + Cadmium [extracellular space] + H+ [cytosol] + phosphate [cytosol]. cadmium transport out via ABC system (EC 3.6.3.3, 3.6.3.46), encoded by HMPREF1092_RS09955 or HMPREF1092_RS00980 or HMPREF1092_RS11200 or HMPREF1092_RS09825.
- CD6168 Glucuronide [extracellular space] + H+ [extracellular space] -> CD6168 Glucuronide [cytosol] + H+ [cytosol]. Glucuronate transport in via proton symport CD6168 Glucuronide, no gene assigned.
- CD6168 [cytosol] -> CD6168 [extracellular space]. beta-glucuronidase reaction product export CD6168, no gene assigned.
- cellobiose [extracellular space] + Phosphoenolpyruvate [cytosol] -> 6-Phospho-beta-D-glucosyl-(1,4)-D-glucose [cytosol] + Pyruvate [cytosol]. cellobiose transport via PEPPyr PTS, encoded by ((HMPREF1092_RS08295 or HMPREF1092_RS09075) and (HMPREF1092_RS14825 or HMPREF1092_RS02895 or HMPREF1092_RS14820 or HMPREF1092_RS14245 or HMPREF1092_RS08285 or HMPREF1092_RS03565)) or (HMPREF1092_RS03560 or HMPREF1092_RS09080 or HMPREF1092_RS08290 or HMPREF1092_RS10780).
- ATP [cytosol] + L-cysteinylglycine [extracellular space] + H2O [cytosol] -> ADP [cytosol] + L-cysteinylglycine [cytosol] + H+ [cytosol] + phosphate [cytosol]. L-cysteinylglycine transport via ABC system, encoded by (HMPREF1092_RS02160 or HMPREF1092_RS10580 or HMPREF1092_RS05550) or (HMPREF1092_RS10590 or HMPREF1092_RS05540 or HMPREF1092_RS02145) or HMPREF1092_RS05545 or (HMPREF1092_RS01980 or HMPREF1092_RS02150 or HMPREF1092_RS10600 or HMPREF1092_RS05555 or HMPREF1092_RS10975).
- Chloramphenicol 3-Glucuronide [extracellular space] + H+ [extracellular space] -> Chloramphenicol 3-Glucuronide [cytosol] + H+ [cytosol]. Glucuronate transport in via proton symport Chloramphenicol 3-Glucuronide, no gene assigned.
- Carboxycelecoxib Glucuronide [extracellular space] + H+ [extracellular space] -> Carboxycelecoxib Glucuronide [cytosol] + H+ [cytosol]. Glucuronate transport in via proton symport Carboxycelecoxib Glucuronide, no gene assigned.
- Carboxycelecoxib [cytosol] -> Carboxycelecoxib [extracellular space]. beta-glucuronidase reaction product export Carboxycelecoxib, no gene assigned.
- Celecoxib Glucuronide [extracellular space] + H+ [extracellular space] -> Celecoxib Glucuronide [cytosol] + H+ [cytosol]. Glucuronate transport in via proton symport Celecoxib Glucuronide, no gene assigned.
- Celecoxib [cytosol] -> Celecoxib [extracellular space]. beta-glucuronidase reaction product export Celecoxib, no gene assigned.
- Clopidogrel Carboxylic Acid [cytosol] -> Clopidogrel Carboxylic Acid [extracellular space]. beta-glucuronidase reaction product export Clopidogrel Carboxylic Acid, no gene assigned.
- Clopidogrel Acyl-Beta-D-Glucuronide [extracellular space] + H+ [extracellular space] -> Clopidogrel Acyl-Beta-D-Glucuronide [cytosol] + H+ [cytosol]. Glucuronate transport in via proton symport Clopidogrel Acyl-Beta-D-Glucuronide, no gene assigned.
- CO2 [extracellular space] <-> CO2 [cytosol]. CO2 Transporter via Diffusion, no gene assigned.
- Co2+ [cytosol] <-> Co2+ [extracellular space]. cobalt transport in/out via permease (no H+), encoded by HMPREF1092_RS12050.
- chromate [cytosol] + H+ [extracellular space] <-> chromate [extracellular space] + H+ [cytosol]. chromate transport out via proton antiport, encoded by HMPREF1092_RS11545 or HMPREF1092_RS11540.
- cerivastatin-M1 [cytosol] -> cerivastatin-M1 [extracellular space]. beta-glucuronidase reaction product export cerivastatin-M1, no gene assigned.
- cerivastatin-M23 [cytosol] -> cerivastatin-M23 [extracellular space]. beta-glucuronidase reaction product export cerivastatin-M23, no gene assigned.
- cerivastatin-M1-glucuronide [extracellular space] + H+ [extracellular space] -> cerivastatin-M1-glucuronide [cytosol] + H+ [cytosol]. Glucuronate transport in via proton symport cerivastatin-M1-glucuronide, no gene assigned.
- cerivastatin-M23-glucuronide [extracellular space] + H+ [extracellular space] -> cerivastatin-M23-glucuronide [cytosol] + H+ [cytosol]. Glucuronate transport in via proton symport cerivastatin-M23-glucuronide, no gene assigned.
- Deaminated Amiodarone Glucuronide (M14) [extracellular space] + H+ [extracellular space] -> Deaminated Amiodarone Glucuronide (M14) [cytosol] + H+ [cytosol]. Glucuronate transport in via proton symport Deaminated Amiodarone Glucuronide (M14), no gene assigned.
- Deaminated Amiodarone (M5) [cytosol] -> Deaminated Amiodarone (M5) [extracellular space]. beta-glucuronidase reaction product export Deaminated Amiodarone (M5), no gene assigned.